Tetrahydrofolate interconversion in Paenochrobactrum gallinarii

Class: One-carbon metabolism. Proteins placed by automatic annotation (unreviewed entries).

Member: glycine hydroxymethyltransferase (EC 2.1.2.1); D-alanine 2-hydroxymethyltransferase (EC 2.1.2.7). Genes: glyA (FHS77_000086, A0A841M0E8)
  (6R)-5,10-methylene-5,6,7,8-tetrahydrofolate + glycine + H2O = (6S)-5,6,7,8-tetrahydrofolate + L-serine [RHEA:15481]
  (6R)-5,10-methylene-5,6,7,8-tetrahydrofolate + D-alanine + H2O = 2-methylserine + (6S)-5,6,7,8-tetrahydrofolate [RHEA:10064]
Member: methylenetetrahydrofolate reductase (NADH) (EC 1.5.1.54); methylenetetrahydrofolate reductase [NAD(P)H] (EC 1.5.1.20). Genes: FHS77_000354 (A0A841LRI7)
  (6S)-5-methyl-5,6,7,8-tetrahydrofolate + NAD(+) = (6R)-5,10-methylene-5,6,7,8-tetrahydrofolate + NADH + H(+) [RHEA:19821]
Member: formate--tetrahydrofolate ligase (EC 6.3.4.3). Genes: fhs (FHS77_002963, A0A841M3P1)
  (6S)-5,6,7,8-tetrahydrofolate + formate + ATP = (6R)-10-formyltetrahydrofolate + ADP + phosphate [RHEA:20221]
Member: methylenetetrahydrofolate dehydrogenase (NADP(+)) (EC 1.5.1.5); methenyltetrahydrofolate cyclohydrolase (EC 3.5.4.9). Genes: folD (FHS77_001035, A0A841M2D2)
  (6R)-5,10-methylene-5,6,7,8-tetrahydrofolate + NADP(+) = (6R)-5,10-methenyltetrahydrofolate + NADPH [RHEA:22812]
  (6R)-5,10-methenyltetrahydrofolate + H2O = (6R)-10-formyltetrahydrofolate + H(+) [RHEA:23700]
